L-phenylalanine degradation in Micromonospora coriariae

Class: Amino-acid degradation. Proteins placed by automatic annotation (unreviewed entries).

Other members. Genes: GA0070607_2935 (A0A1C4W0M4)
